Glutathione metabolism - Thiovibrio sp. Mzg5
KEGG pathway thiv00480
Organism: Thiovibrio sp. Mzg5
The steps and any description are KEGG's general ones. This genome's genes are matched to them by orthology.
Only part of this genome's gene assignments is listed here.
Class: Metabolism > Metabolism of other amino acids

Reactions
Cys-Gly => Glycine + L-Cysteine. Cys-Gly + H2O <=> L-Cysteine + Glycine (R00899, EC 3.4.11.1). Catalysed by leucyl aminopeptidase: pepA (MDB5_08280).
R-S-Cysteinylglycine => S-Substituted L-cysteine + Glycine. R-S-Cysteinylglycine + H2O <=> S-Substituted L-cysteine + Glycine (R04951, EC 3.4.11.1). Catalysed by leucyl aminopeptidase: pepA.
